L-methionine biosynthesis via de novo pathway in Physeter macrocephalus

Class: Amino-acid biosynthesis. Proteins placed by automatic annotation (unreviewed entries).

Sub-pathway: L-methionine from L-homocysteine (BhmT route)
Step 1 of 1: betaine--homocysteine S-methyltransferase (EC 2.1.1.5). Genes: LOC102991634 (A0A2Y9EIG4)
  L-homocysteine + glycine betaine = N,N-dimethylglycine + L-methionine [RHEA:22336]

Sub-pathway: L-methionine from L-homocysteine (MetH route)
Step 1 of 1: methionine synthase (EC 2.1.1.13). Genes: MTR (A0A2Y9RYB9)
  (6S)-5-methyl-5,6,7,8-tetrahydrofolate + L-homocysteine = (6S)-5,6,7,8-tetrahydrofolate + L-methionine [RHEA:11172]
